Riboflavin biosynthesis in Porphyromonas asaccharolytica DSM 20707

Class: Cofactor biosynthesis. Proteins placed by automatic annotation (unreviewed entries).

Sub-pathway: 2-hydroxy-3-oxobutyl phosphate from D-ribulose 5-phosphate
Step 1 of 1: 3,4-dihydroxy-2-butanone-4-phosphate synthase (EC 4.1.99.12). Genes: ribB (Poras_1121, F4KLB5)
  D-ribulose 5-phosphate = (2S)-2-hydroxy-3-oxobutyl phosphate + formate + H(+) [RHEA:18457]
Step 1 of 1: 3,4-dihydroxy-2-butanone-4-phosphate synthase (EC 4.1.99.12); GTP cyclohydrolase II (EC 3.5.4.25). Genes: ribBA (Poras_1601, F4KP03)
  D-ribulose 5-phosphate = (2S)-2-hydroxy-3-oxobutyl phosphate + formate + H(+) [RHEA:18457]
  GTP + 4 H2O = 2,5-diamino-6-hydroxy-4-(5-phosphoribosylamino)-pyrimidine + formate + 2 phosphate + 3 H(+) [RHEA:23704]

Sub-pathway: 5-amino-6-(D-ribitylamino)uracil from GTP
Step 2 of 4: diaminohydroxyphosphoribosylaminopyrimidine deaminase (EC 3.5.4.26); 5-amino-6-(5-phosphoribosylamino)uracil reductase (EC 1.1.1.193). Genes: Poras_0227 (F4KLZ3)
  2,5-diamino-6-hydroxy-4-(5-phosphoribosylamino)-pyrimidine + H2O + H(+) = 5-amino-6-(5-phospho-D-ribosylamino)uracil + NH4(+) [RHEA:21868]
  5-amino-6-(5-phospho-D-ribitylamino)uracil + NADP(+) = 5-amino-6-(5-phospho-D-ribosylamino)uracil + NADPH + H(+) [RHEA:17845]

Sub-pathway: riboflavin from 2-hydroxy-3-oxobutyl phosphate and 5-amino-6-(D-ribitylamino)uracil
Step 1 of 2: 6,7-dimethyl-8-ribityllumazine synthase (EC 2.5.1.78). Genes: ribH (Poras_0038, F4KKV9)
  (2S)-2-hydroxy-3-oxobutyl phosphate + 5-amino-6-(D-ribitylamino)uracil = 6,7-dimethyl-8-(1-D-ribityl)lumazine + phosphate + 2 H2O + H(+) [RHEA:26152]
